Tetrahydrofolylpolyglutamate biosynthesis in Aspergillus glaucus CBS 516.65

Class: Cofactor biosynthesis. Proteins placed by automatic annotation (unreviewed entries).

Member: tetrahydrofolate synthase (EC 6.3.2.17). Genes: ASPGLDRAFT_47559 (A0A1L9VIV4), ASPGLDRAFT_147873 (A0A1L9VMI1)
  (6S)-5,6,7,8-tetrahydrofolyl-(gamma-L-Glu)(n) + L-glutamate + ATP = (6S)-5,6,7,8-tetrahydrofolyl-(gamma-L-Glu)(n+1) + ADP + phosphate + H(+) [RHEA:10580]
Other members. Genes: ASPGLDRAFT_23149 (A0A1L9VT56)
